Organism: Ureibacillus terrenus. Proteins placed by automatic annotation (unreviewed entries).

Sub-pathway: glycine from L-serine
Step 1 of 1: glycine hydroxymethyltransferase (EC 2.1.2.1). Genes: glyA (FKZ59_07760, A0A540V2B0)
  (6R)-5,10-methylene-5,6,7,8-tetrahydrofolate + glycine + H2O = (6S)-5,6,7,8-tetrahydrofolate + L-serine [RHEA:15481]

Pathway: glycine biosynthesis (amino-acid biosynthesis) in Ureibacillus terrenus.
